A KEGG organism pathway
Organism: Cyanobacterium endosymbiont of Rhopalodia gibberula (Prokaryotes > Bacteria > Cyanobacteriota > unclassified Cyanobacteria)
Derived from the reference map by orthology, which does not show that the pathway is active here.

## Reaction sequence 1
Step 1: L-Aspartate => 4-Phospho-L-aspartate. ATP + L-Aspartate <=> ADP + 4-Phospho-L-aspartate (R00480, EC 2.7.2.4). Catalysed by aspartate kinase: lysC (RGRSB_1421).
Step 2: 4-Phospho-L-aspartate => L-Aspartate 4-semialdehyde. L-Aspartate 4-semialdehyde + Orthophosphate + NADP+ <=> 4-Phospho-L-aspartate + NADPH + H+ (R02291, EC 1.2.1.11). Catalysed by aspartate-semialdehyde dehydrogenase: asd (RGRSB_0661).
Step 3: L-Aspartate 4-semialdehyde <=> L-Homoserine. L-Homoserine + NAD+ <=> L-Aspartate 4-semialdehyde + NADH + H+ (R01773, EC 1.1.1.3). Catalysed by homoserine dehydrogenase: thrA (RGRSB_0949). Alternatively: L-Homoserine + NADP+ <=> L-Aspartate 4-semialdehyde + NADPH + H+ (R01775, EC 1.1.1.3). Catalysed by homoserine dehydrogenase: thrA.
Step 4: L-Homoserine => O-Phospho-L-homoserine. ATP + L-Homoserine <=> ADP + O-Phospho-L-homoserine (R01771, EC 2.7.1.39). Catalysed by homoserine kinase: thrB (RGRSB_0390).
Step 5: O-Phospho-L-homoserine => L-Threonine. O-Phospho-L-homoserine + H2O <=> L-Threonine + Orthophosphate (R01466, EC 4.2.3.1). Catalysed by threonine synthase: thrC (RGRSB_0125), thrC1 (RGRSB_0241).

## Reaction sequence 2
Step 1: Glycine + Lipoylprotein <=> [Protein]-S8-aminomethyldihydrolipoyllysine + CO2 (R03425, EC 1.4.4.2). Catalysed by glycine cleavage system P protein (glycine dehydrogenase): gcvP (RGRSB_0620).
Step 2: [Protein]-S8-aminomethyldihydrolipoyllysine + Tetrahydrofolate <=> Dihydrolipoylprotein + 5,10-Methylenetetrahydrofolate + Ammonia (R04125, EC 2.1.2.10). Catalysed by glycine cleavage system T protein (aminomethyltransferase): gcvT (RGRSB_1353).
Step 3: Dihydrolipoylprotein => Lipoylprotein. Dihydrolipoylprotein + NAD+ <=> Lipoylprotein + NADH + H+ (R03815, EC 1.8.1.4). Catalysed by dihydrolipoyl dehydrogenase: lpdA (RGRSB_0376).
Step 4: From the substrate of step 2: Glycine + Tetrahydrofolate => Ammonia + 5,10-Methylenetetrahydrofolate. Glycine + Tetrahydrofolate + NAD+ <=> 5,10-Methylenetetrahydrofolate + Ammonia + CO2 + NADH + H+ (R01221, EC 1.4.1.27). Catalysed by glycine cleavage system P protein (glycine dehydrogenase): gcvP; dihydrolipoyl dehydrogenase: lpdA; glycine cleavage system T protein (aminomethyltransferase): gcvT; glycine cleavage system H protein: gcvH (RGRSB_0406).

## Further reactions
  Glycine <=> L-Serine. 5,10-Methylenetetrahydrofolate + Glycine + H2O <=> Tetrahydrofolate + L-Serine (R00945, EC 2.1.2.1). Catalysed by glycine hydroxymethyltransferase: glyA (RGRSB_1129).
  3-Phospho-D-glycerate <=> 3-Phosphonooxypyruvate. 3-Phospho-D-glycerate + NAD+ <=> 3-Phosphonooxypyruvate + NADH + H+ (R01513, EC 1.1.1.95). Catalysed by D-3-phosphoglycerate dehydrogenase / 2-oxoglutarate reductase: serA (RGRSB_1721).
  L-Serine => L-Tryptophan. L-Serine + Indoleglycerol phosphate <=> L-Tryptophan + D-Glyceraldehyde 3-phosphate + H2O (R02722, EC 4.2.1.20). Catalysed by tryptophan synthase alpha chain: trpA (RGRSB_1897); tryptophan synthase beta chain: trpB (RGRSB_1919).
  2-Phospho-D-glycerate <=> 3-Phospho-D-glycerate (R01518, EC 5.4.2.12). Catalysed by 2,3-bisphosphoglycerate-independent phosphoglycerate mutase: gpmI (RGRSB_1422).

This pathway is Glycine, serine and threonine metabolism - Cyanobacterium endosymbiont of Rhopalodia gibberula.
KEGG pathway cer00260
Class: Metabolism > Amino acid metabolism

Serine is derived from 3-phospho-D-glycerate, an intermediate of glycolysis, and glycine is derived from serine. Threonine is an essential amino acid, which animals cannot synthesize. In bacteria and plants, threonine is derived from aspartate.

## Modules complete in this genome
  Threonine biosynthesis, aspartate => homoserine => threonine (M00018)
  Glycine cleavage system (M00621)
